Chromatin organisation > DNA methylation > RNA-directed DNA methylation (RdDM) pathway > DNA methylation accessory complex (DDR) > component RDM1
Fragaria vesca, MapMan bin assignment (PLAZA 5.0)

Identifier: 12.5.1.14.3
Parent bin: Chromatin organisation > DNA methylation > RNA-directed DNA methylation (RdDM) pathway > DNA methylation accessory complex (DDR)

Genes assigned to this bin (2):
- FvH4_4g00760
- FvH4_5g32450
